SEMA4A: predicted functional interactions
Reactome functional interaction network. Organism: Homo sapiens.

SEMA4A has a predicted functional interaction (classifier score) with PLXNB1 (0.97), PLXNB2 (0.93), PLXNB3 (0.99), SEMA4B (0.91), SEMA4C (0.94).